Organism: Microbacterium sorbitolivorans. Proteins placed by automatic annotation (unreviewed entries).

Sub-pathway: IMP from 5-formamido-1-(5-phospho-D-ribosyl)imidazole-4-carboxamide
Step 1 of 1: IMP cyclohydrolase (EC 3.5.4.10); phosphoribosylaminoimidazolecarboxamide formyltransferase (EC 2.1.2.3). Genes: purH (DTO57_09835, A0A367XXZ5)
  IMP + H2O = 5-formamido-1-(5-phospho-D-ribosyl)imidazole-4-carboxamide [RHEA:18445]
  (6R)-10-formyltetrahydrofolate + 5-amino-1-(5-phospho-beta-D-ribosyl)imidazole-4-carboxamide = 5-formamido-1-(5-phospho-D-ribosyl)imidazole-4-carboxamide + (6S)-5,6,7,8-tetrahydrofolate [RHEA:22192]

Sub-pathway: N(1)-(5-phospho-D-ribosyl)glycinamide from 5-phospho-alpha-D-ribose 1-diphosphate
Step 1 of 2: amidophosphoribosyltransferase (EC 2.4.2.14). Genes: purF (DTO57_10725, A0A367Y0S0)
  5-phospho-beta-D-ribosylamine + L-glutamate + diphosphate = 5-phospho-alpha-D-ribose 1-diphosphate + L-glutamine + H2O [RHEA:14905]
Step 2 of 2: phosphoribosylamine--glycine ligase (EC 6.3.4.13). Genes: purD (DTO57_10775, A0A367Y0T1)
  5-phospho-beta-D-ribosylamine + glycine + ATP = N(1)-(5-phospho-beta-D-ribosyl)glycinamide + ADP + phosphate + H(+) [RHEA:17453]

Sub-pathway: N(2)-formyl-N(1)-(5-phospho-D-ribosyl)glycinamide from N(1)-(5-phospho-D-ribosyl)glycinamide (10-formyl THF route)
Step 1 of 1: phosphoribosylglycinamide formyltransferase 1 (EC 2.1.2.2). Genes: purN (DTO57_09840, A0A367XXT9)
  N(1)-(5-phospho-beta-D-ribosyl)glycinamide + (6R)-10-formyltetrahydrofolate = N(2)-formyl-N(1)-(5-phospho-beta-D-ribosyl)glycinamide + (6S)-5,6,7,8-tetrahydrofolate + H(+) [RHEA:15053]

Sub-pathway: 5-amino-1-(5-phospho-D-ribosyl)imidazole from N(2)-formyl-N(1)-(5-phospho-D-ribosyl)glycinamide
Step 1 of 2: phosphoribosylformylglycinamidine synthase (EC 6.3.5.3). Genes: purS (DTO57_06315, A0A367Y1R6), purL (DTO57_07100, A0A367Y236)
  N(2)-formyl-N(1)-(5-phospho-beta-D-ribosyl)glycinamide + L-glutamine + ATP + H2O = 2-formamido-N(1)-(5-O-phospho-beta-D-ribosyl)acetamidine + L-glutamate + ADP + phosphate + H(+) [RHEA:17129]
Step 1 of 2: phosphoribosylformylglycinamidine synthase (EC 6.3.5.3); glutaminase (EC 3.5.1.2). Genes: purQ (DTO57_06320, A0A367Y2C3)
  N(2)-formyl-N(1)-(5-phospho-beta-D-ribosyl)glycinamide + L-glutamine + ATP + H2O = 2-formamido-N(1)-(5-O-phospho-beta-D-ribosyl)acetamidine + L-glutamate + ADP + phosphate + H(+) [RHEA:17129]
  L-glutamine + H2O = L-glutamate + NH4(+) [RHEA:15889]
Step 2 of 2: phosphoribosylformylglycinamidine cyclo-ligase (EC 6.3.3.1). Genes: purM (DTO57_10730, A0A367Y0P4)
  2-formamido-N(1)-(5-O-phospho-beta-D-ribosyl)acetamidine + ATP = 5-amino-1-(5-phospho-beta-D-ribosyl)imidazole + ADP + phosphate + H(+) [RHEA:23032]

Sub-pathway: 5-amino-1-(5-phospho-D-ribosyl)imidazole-4-carboxylate from 5-amino-1-(5-phospho-D-ribosyl)imidazole (N5-CAIR route)
Step 1 of 2: 5-(carboxyamino)imidazole ribonucleotide synthase (EC 6.3.4.18). Genes: purK (DTO57_12710, A0A367XWH8)
  5-amino-1-(5-phospho-beta-D-ribosyl)imidazole + hydrogencarbonate + ATP = 5-carboxyamino-1-(5-phospho-D-ribosyl)imidazole + ADP + phosphate + 2 H(+) [RHEA:19317]
Step 2 of 2: 5-(carboxyamino)imidazole ribonucleotide mutase (EC 5.4.99.18). Genes: purE (DTO57_12715, A0A367XWH3)
  5-carboxyamino-1-(5-phospho-D-ribosyl)imidazole + H(+) = 5-amino-1-(5-phospho-D-ribosyl)imidazole-4-carboxylate [RHEA:13193]

Sub-pathway: 5-amino-1-(5-phospho-D-ribosyl)imidazole-4-carboxamide from 5-amino-1-(5-phospho-D-ribosyl)imidazole-4-carboxylate
Step 1 of 2: phosphoribosylaminoimidazolesuccinocarboxamide synthase (EC 6.3.2.6). Genes: purC (DTO57_06215, A0A367Y2J6)
  5-amino-1-(5-phospho-D-ribosyl)imidazole-4-carboxylate + L-aspartate + ATP = (2S)-2-[5-amino-1-(5-phospho-beta-D-ribosyl)imidazole-4-carboxamido]succinate + ADP + phosphate + 2 H(+) [RHEA:22628]

Sub-pathway: formate from 10-formyl-5,6,7,8-tetrahydrofolate
Step 1 of 1: formyltetrahydrofolate deformylase (EC 3.5.1.10). Genes: purU (DTO57_08265, A0A367Y2L3)
  (6R)-10-formyltetrahydrofolate + H2O = (6S)-5,6,7,8-tetrahydrofolate + formate + H(+) [RHEA:19833]

Pathway: IMP biosynthesis via de novo pathway (purine metabolism) in Microbacterium sorbitolivorans.
